KBase model GCF_000317025.1: Phenylalanine, tyrosine and tryptophan biosynthesis
Organism: Pleurocapsa sp. PCC 7327
19 reactions and 18 genes.
The model file names no subsystems; reactions are grouped by the subsystem or pathway that their identifiers have in BiGG, VMH, KEGG or MetaCyc, so a group may be only a fragment of its pathway.

- NADP + Pretyrosine => NADPH + CO2 + L-Tyrosine in the cytosol. L-arogenate:NADP+ oxidoreductase (EC 1.3.1.78, 1.3.1.79), encoded by PLE7327_RS03430. KEGG R00733.
- ATP + Shikimate <=> ADP + H+ + 3-phosphoshikimate in the cytosol. ATP:shikimate 3-phosphotransferase (EC 2.7.1.71), encoded by PLE7327_RS06910. KEGG R02412.
- Phosphoenolpyruvate + 3-phosphoshikimate <=> Phosphate + 5-O--1-Carboxyvinyl-3-phosphoshikimate in the cytosol. Phosphoenolpyruvate:3-phosphoshikimate 5-O-(1-carboxyvinyl)-transferase (EC 2.5.1.19), encoded by PLE7327_RS03725. KEGG R03460.
- 5-O--1-Carboxyvinyl-3-phosphoshikimate => Phosphate + Chorismate in the cytosol. 5-O-(1-Carboxyvinyl)-3-phosphoshikimate phosphate-lyase (chorismate-forming) (EC 4.2.3.5), encoded by PLE7327_RS14635. KEGG R01714.
- L-Glutamine + Chorismate => Pyruvate + L-Glutamate + H+ + Anthranilate in the cytosol. Chorismate pyruvate-lyase (amino-accepting) (EC 4.1.3.27), encoded by PLE7327_RS07120 and PLE7327_RS20810. KEGG R00986.
- Anthranilate + PRPP => PPi + H+ + N-5-phosphoribosyl-anthranilate in the cytosol. N-(5-Phospho-D-ribosyl)anthranilate:pyrophosphate phosphoribosyl-transferase (EC 2.4.2.18), encoded by PLE7327_RS18455. KEGG R01073.
- N-5-phosphoribosyl-anthranilate <=> 1-(2-carboxyphenylamino)-1-deoxyribulose 5-phosphate in the cytosol. N-(5-Phospho-beta-D-ribosyl)anthranilate ketol-isomerase (EC 5.3.1.24), encoded by PLE7327_RS07735. KEGG R03509.
- H+ + 1-(2-carboxyphenylamino)-1-deoxyribulose 5-phosphate => H2O + CO2 + Indoleglycerol phosphate in the cytosol. 1-(2-Carboxyphenylamino)-1-deoxy-D-ribulose-5-phosphate carboxy-lyase(cyclizing) (EC 4.1.1.48), encoded by PLE7327_RS17540. KEGG R03508.
- Indoleglycerol phosphate <=> Glyceraldehyde3-phosphate + indol in the cytosol. (1S,2R)-1-C-(indol-3-yl)glycerol 3-phosphate D-glyceraldehyde-3-phosphate-lyase (EC 4.1.2.8, 4.2.1.20), encoded by PLE7327_RS16150 and PLE7327_RS03920. KEGG R02340.
- L-Serine + indol => H2O + L-Tryptophan in the cytosol. L-serine hydro-lyase (adding indole; L-tryptophan-forming) (EC 4.2.1.122, 4.2.1.20), encoded by PLE7327_RS16150 and PLE7327_RS03920. KEGG R00674.
- NH3 + Chorismate => H2O + Pyruvate + H+ + Anthranilate in the cytosol. chorismate pyruvate-lyase (amino-accepting; anthranilate-forming) (EC 4.1.3.27), encoded by PLE7327_RS07120 and PLE7327_RS20810. KEGG R00985.
- Chorismate => Prephenate in the cytosol. Chorismate pyruvatemutase (EC 5.4.99.5), no gene assigned. KEGG R01715.
- H+ + Prephenate => H2O + CO2 + Phenylpyruvate in the cytosol. prephenate hydro-lyase (decarboxylating; phenylpyruvate-forming) (EC 4.2.1.51, 4.2.1.91), encoded by PLE7327_RS22125. KEGG R01373.
- NAD + Prephenate => NADH + CO2 + p-hydroxyphenylpyruvate in the cytosol. Prephenate:NAD+ oxidoreductase(decarboxylating) (EC 1.3.1.12), no gene assigned. KEGG R01728.
- NADP + Shikimate <=> NADPH + H+ + 3-Dehydroshikimate in the cytosol. Shikimate:NADP+ 3-oxidoreductase (EC 1.1.1.25, 1.1.1.282), encoded by PLE7327_RS15200. KEGG R02413.
- H2O + Phosphoenolpyruvate + D-Erythrose4-phosphate => Phosphate + DAHP in the cytosol. Phosphoenolpyruvate:D-erythrose-4-phosphate C-(1-carboxyvinyl)transferase (phosphate hydrolysing, 2-carboxy-2-oxoethyl-forming) (EC 2.5.1.54, 4.1.2.15), encoded by PLE7327_RS10570 and PLE7327_RS07445 and PLE7327_RS13495. KEGG R01826.
- DAHP => Phosphate + 5-Dehydroquinate in the cytosol. 2-Dehydro-3-deoxy-D-arabino-heptonate 7-phosphate phosphate-lyase (cyclyzing) (EC 4.2.3.4), encoded by PLE7327_RS00395. KEGG R03083.
- 5-Dehydroquinate => H2O + 3-Dehydroshikimate in the cytosol. 3-Dehydroquinate hydro-lyase (EC 4.2.1.10), encoded by PLE7327_RS12530. KEGG R03084.
- NAD + Pretyrosine => NADH + CO2 + L-Tyrosine in the cytosol. L-arogenate:NAD+ oxidoreductase (EC 1.3.1.43, 1.3.1.79), encoded by PLE7327_RS03430. KEGG R00732.

Genes: PLE7327_RS16150, PLE7327_RS03920, PLE7327_RS03430, PLE7327_RS06910, PLE7327_RS00395, PLE7327_RS07120, PLE7327_RS20810, PLE7327_RS15200, PLE7327_RS22125, PLE7327_RS14635, PLE7327_RS07735, PLE7327_RS18455, PLE7327_RS03725, PLE7327_RS12530, PLE7327_RS10570, PLE7327_RS07445, PLE7327_RS13495, PLE7327_RS17540